AMP biosynthesis via salvage pathway in Arachis duranensis

Class: Purine metabolism. Proteins placed by automatic annotation (unreviewed entries).

Sub-pathway: AMP from adenine
Step 1 of 1: adenine phosphoribosyltransferase (EC 2.4.2.7). Genes: LOC107461205 (A0A6P4C173), LOC107463321 (A0A6P4C3F0), LOC107488218 (A0A6P4DDC6), LOC107495285 (A0A6P4E0B6)
  AMP + diphosphate = 5-phospho-alpha-D-ribose 1-diphosphate + adenine [RHEA:16609]

Sub-pathway: AMP from adenosine
Step 1 of 1: adenosine kinase (EC 2.7.1.20). Genes: LOC107476296 (A0A6P4CHF0)
  adenosine + ATP = AMP + ADP + H(+) [RHEA:20824]
